FAD biosynthesis in Actinidia chinensis var. chinensis

Class: Cofactor biosynthesis. Proteins placed by automatic annotation (unreviewed entries).

Other members. Genes: CEY00_Acc28255 (A0A2R6PGQ6)
